Organism: Yersinia enterocolitica sub enterocolitica 8081, genome GCF_000009345.1 (Gammaproteobacteria); 6 of 8 orthologous groups of one pathway present.

- PdxB, 4-phosphoerythronate dehydrogenase (COG1052; EC 1.1.1.290): YE_RS06925 (WP_042661372.1, 321 aa), YE_RS10505 (WP_011816352.1, 330 aa), YE_RS20850 (WP_011817452.1, 326 aa)
  4-phospho-D-erythronate + NAD(+) = (R)-3-hydroxy-2-oxo-4-phosphooxybutanoate + NADH + H(+)
- dxs, Deoxyxylulose-5-phosphate synthase (COG1154; EC 2.2.1.7): YE_RS15820 (WP_011816906.1, 619 aa)
  D-glyceraldehyde 3-phosphate + pyruvate + H(+) = 1-deoxy-D-xylulose 5-phosphate + CO2
- pdxA, 4-hydroxy-L-threonine phosphate dehydrogenase PdxA (COG1995; EC 1.1.1.262): YE_RS03215 (WP_005167004.1, 331 aa)
  4-(phosphooxy)-L-threonine + NAD(+) = 3-amino-2-oxopropyl phosphate + CO2 + NADH
- pdxJ, Pyridoxine 5'-phosphate synthase PdxJ (COG0854; EC 2.6.99.2): YE_RS05175 (WP_011815755.1, 243 aa)
  3-amino-2-oxopropyl phosphate + 1-deoxy-D-xylulose 5-phosphate = pyridoxine 5'-phosphate + phosphate + 2 H2O + H(+)
- pdxK, Pyridoxal/pyridoxine/pyridoxamine kinase (COG2240; EC 2.7.1.35): YE_RS10700 (WP_005165910.1, 286 aa)
  pyridoxal + ATP = pyridoxal 5'-phosphate + ADP + H(+)
- pdxH, Pyridoxine/pyridoxamine 5'-phosphate oxidase (COG0259; EC 1.4.3.5): YE_RS10710 (WP_005169486.1, 217 aa)
  (1) pyridoxamine 5'-phosphate + O2 + H2O = pyridoxal 5'-phosphate + H2O2 + NH4(+). (2) pyridoxine 5'-phosphate + O2 = pyridoxal 5'-phosphate + H2O2
Not found in this genome: SNZ1 (COG0214), SNZ2 (COG0311)

Pathway or system: Pyridoxal phosphate biosynthesis.
